One subsystem of AGORA2 Hafnia alvei HUMV 5920, a genome-scale metabolic model of Hafnia alvei HUMV 5920, version 2.01: 3 reactions and 2 genes.
Reactions are grouped by the subsystem they have in other AGORA2 strains.

- 6,7-dihydrobiopterin + H+ + NADH => NAD+ + 5,6,7,8-tetrahydrobiopterin in the cytoplasm. 6, 7-Dihydropteridine Reductase (EC 1.5.1.34), encoded by Hafnia_alvei_HUMV_5920__.RAST.CDS.2198. MetaNetX MNXR97436.
- GTP + H2O => 7,8-dihydroneopterin 3-triphosphate(4-) + Formate + H+ in the cytoplasm. GTP Cyclohydrolase I (EC 3.5.4.16), encoded by Hafnia_alvei_HUMV_5920__.RAST.CDS.116. Rhea 17476; KEGG R00424; MetaNetX MNXR100453.
- 6,7-dihydrobiopterin + H+ + NADPH => NADP+ + 5,6,7,8-tetrahydrobiopterin in the cytoplasm. NADPH:6, 7-Dihydropteridine Oxidoreductase Ec:1.5.1.34, encoded by Hafnia_alvei_HUMV_5920__.RAST.CDS.2198. MetaNetX MNXR105334.

Subsystem: Tetrahydrobiopterin metabolism